1-deoxy-D-xylulose 5-phosphate biosynthesis in Xanthomonas albilineans GPE PC73

Class: Metabolic intermediate biosynthesis. Proteins placed by automatic annotation (unreviewed entries).

Sub-pathway: 1-deoxy-D-xylulose 5-phosphate from D-glyceraldehyde 3-phosphate and pyruvate
Step 1 of 1: 1-deoxy-D-xylulose-5-phosphate synthase (EC 2.2.1.7). Genes: dxs (XALc_1082, D2U8B8)
  D-glyceraldehyde 3-phosphate + pyruvate + H(+) = 1-deoxy-D-xylulose 5-phosphate + CO2 [RHEA:12605]
